Organism: Lupinus albus
Source: MapMan bin assignment (PLAZA 5.0)

Genes assigned to this bin (1):
- Lalb_Chr12g0198611

MapMan bin: Vesicle trafficking > ER export trafficking > vesicle tethering > TRAPP-I tethering complex > component TRAPPC5/TRS31
Identifier: 22.1.3.1.5
Parent bin: Vesicle trafficking > ER export trafficking > vesicle tethering > TRAPP-I tethering complex
